Transport reactions in Panthera pardus (part 6 of 19)
Subsystem of 9691 (GEMsforTrophicLevels), a genome-scale metabolic model of Panthera pardus. It holds 4137 reactions and 598 genes.

reaction | equation | compartment | EC | gene rule | PMID
HMR_5950 | asparagine [cytosol] + ornithine [extracellular] -> asparagine [extracellular] + ornithine [cytosol] | several | - | SLC7A9 and SLC3A1 and SLC7A6 | 14770309, 14770310
HMR_5885 | asparagine [extracellular] + histidine [cytosol] + Na+ [extracellular] -> asparagine [cytosol] + histidine [extracellular] + Na+ [cytosol] | several | - | SLC7A6 | 14770309, 14770310
HMR_5966 | asparagine [cytosol] + histidine [extracellular] -> asparagine [extracellular] + histidine [cytosol] | several | - | SLC7A9 and SLC3A1 and SLC7A6 | 14770309, 14770310
HMR_5886 | asparagine [extracellular] + citrulline [cytosol] + Na+ [extracellular] -> asparagine [cytosol] + citrulline [extracellular] + Na+ [cytosol] | several | - | SLC7A6 | 14770309, 14770310
HMR_5982 | asparagine [cytosol] + citrulline [extracellular] -> asparagine [extracellular] + citrulline [cytosol] | several | - | SLC7A9 and SLC3A1 and SLC7A6 | 14770309, 14770310
HMR_6382 | asparagine [extracellular] + H+ [cytosol] + Na+ [extracellular] -> asparagine [cytosol] + H+ [extracellular] + Na+ [cytosol] | several | - | SLC38A5 or SLC38A4 or SLC38A2 or SLC38A1 | 12845534
HMR_5096 | asparagine [cytosol] -> asparagine [mitochondria] | several | - | - | 11452978
Asparagine Transport by B0At3 | asparagine [extracellular] + chloride [extracellular] + Na+ [extracellular] -> asparagine [cytosol] + chloride [cytosol] + Na+ [cytosol] | several | - | SLC6A18 and CLTRN | -
HMR_4849 | citrulline [cytosol] <-> citrulline [extracellular] | several | - | SLC7A2 | 14770310, 11004451, 15465786, 16082501, 17466261, 7718542, 10049700, 10072483, 10391915, 10574970, 11311135, 11389679, 11557028, 11564694, 11742812, 11827462, 12117417, 12824232, 14574404, 7690540, 9751058, 9759917, 12883891, 16288981, 1904693, 4424190, 6432599, 9868191
HMR_4995 | citrulline [extracellular] + H+ [extracellular] + ornithine [cytosol] -> citrulline [cytosol] + H+ [cytosol] + ornithine [extracellular] | several | - | - | 14770309, 14770310
HMR_5581 | citrulline [cytosol] + lysine [extracellular] <-> citrulline [extracellular] + lysine [cytosol] | several | - | SLC7A5 or SLC7A6 | 14770309, 14770310
HMR_5586 | citrulline [cytosol] + histidine [extracellular] <-> citrulline [extracellular] + histidine [cytosol] | several | - | SLC7A5 or SLC7A6 | 14770309, 14770310
HMR_5971 | citrulline [extracellular] + glycine [cytosol] -> citrulline [cytosol] + glycine [extracellular] | several | - | SLC7A9 and SLC3A1 and SLC7A6 | 14770309, 14770310
HMR_5831 | citrulline [cytosol] + glycine [extracellular] + Na+ [extracellular] -> citrulline [extracellular] + glycine [cytosol] + Na+ [cytosol] | several | - | SLC7A6 | 14770309, 14770310
HMR_5973 | citrulline [extracellular] + glutamine [cytosol] -> citrulline [cytosol] + glutamine [extracellular] | several | - | SLC7A9 and SLC3A1 and SLC7A6 | 14770309, 14770310
HMR_5841 | citrulline [cytosol] + glutamine [extracellular] + Na+ [extracellular] -> citrulline [extracellular] + glutamine [cytosol] + Na+ [cytosol] | several | - | SLC7A6 | 14770309, 14770310
HMR_5974 | citrulline [extracellular] + serine [cytosol] -> citrulline [cytosol] + serine [extracellular] | several | - | SLC7A9 and SLC3A1 and SLC7A6 | 14770309, 14770310
HMR_5846 | citrulline [cytosol] + Na+ [extracellular] + serine [extracellular] -> citrulline [extracellular] + Na+ [cytosol] + serine [cytosol] | several | - | SLC7A6 | 14770309, 14770310
HMR_5975 | citrulline [extracellular] + methionine [cytosol] -> citrulline [cytosol] + methionine [extracellular] | several | - | SLC7A9 and SLC3A1 and SLC7A6 | 14770309, 14770310
HMR_5851 | citrulline [cytosol] + methionine [extracellular] + Na+ [extracellular] -> citrulline [extracellular] + methionine [cytosol] + Na+ [cytosol] | several | - | SLC7A6 | 14770309, 14770310
HMR_5976 | citrulline [extracellular] + tryptophan [cytosol] -> citrulline [cytosol] + tryptophan [extracellular] | several | - | SLC7A9 and SLC3A1 and SLC7A6 | 14770309, 14770310
HMR_5856 | citrulline [cytosol] + Na+ [extracellular] + tryptophan [extracellular] -> citrulline [extracellular] + Na+ [cytosol] + tryptophan [cytosol] | several | - | SLC7A6 | 14770309, 14770310
HMR_5977 | citrulline [extracellular] + phenylalanine [cytosol] -> citrulline [cytosol] + phenylalanine [extracellular] | several | - | SLC7A9 and SLC3A1 and SLC7A6 | 14770309, 14770310
HMR_5861 | citrulline [cytosol] + Na+ [extracellular] + phenylalanine [extracellular] -> citrulline [extracellular] + Na+ [cytosol] + phenylalanine [cytosol] | several | - | SLC7A6 | 14770309, 14770310
HMR_5978 | citrulline [extracellular] + tyrosine [cytosol] -> citrulline [cytosol] + tyrosine [extracellular] | several | - | SLC7A9 and SLC3A1 and SLC7A6 | 14770309, 14770310
HMR_5866 | citrulline [cytosol] + Na+ [extracellular] + tyrosine [extracellular] -> citrulline [extracellular] + Na+ [cytosol] + tyrosine [cytosol] | several | - | SLC7A6 | 14770309, 14770310
HMR_5979 | citrulline [extracellular] + cysteine [cytosol] -> citrulline [cytosol] + cysteine [extracellular] | several | - | SLC7A9 and SLC3A1 and SLC7A6 | 14770309, 14770310
HMR_5871 | citrulline [cytosol] + cysteine [extracellular] + Na+ [extracellular] -> citrulline [extracellular] + cysteine [cytosol] + Na+ [cytosol] | several | - | SLC7A6 | 14770309, 14770310
HMR_5980 | citrulline [extracellular] + leucine [cytosol] -> citrulline [cytosol] + leucine [extracellular] | several | - | SLC7A9 and SLC3A1 and SLC7A6 | 14770309, 14770310
HMR_5876 | citrulline [cytosol] + leucine [extracellular] + Na+ [extracellular] -> citrulline [extracellular] + leucine [cytosol] + Na+ [cytosol] | several | - | SLC7A6 | 14770309, 14770310
HMR_5981 | citrulline [extracellular] + proline [cytosol] -> citrulline [cytosol] + proline [extracellular] | several | - | SLC7A9 and SLC3A1 and SLC7A6 | 14770309, 14770310
HMR_5881 | citrulline [cytosol] + Na+ [extracellular] + proline [extracellular] -> citrulline [extracellular] + Na+ [cytosol] + proline [cytosol] | several | - | SLC7A6 | 14770309, 14770310
HMR_5983 | citrulline [extracellular] + valine [cytosol] -> citrulline [cytosol] + valine [extracellular] | several | - | SLC7A9 and SLC3A1 and SLC7A6 | 14770309, 14770310
HMR_5891 | citrulline [cytosol] + Na+ [extracellular] + valine [extracellular] -> citrulline [extracellular] + Na+ [cytosol] + valine [cytosol] | several | - | SLC7A6 | 14770309, 14770310
HMR_5984 | citrulline [extracellular] + threonine [cytosol] -> citrulline [cytosol] + threonine [extracellular] | several | - | SLC7A9 and SLC3A1 and SLC7A6 | 14770309, 14770310
HMR_5896 | citrulline [cytosol] + Na+ [extracellular] + threonine [extracellular] -> citrulline [extracellular] + Na+ [cytosol] + threonine [cytosol] | several | - | SLC7A6 | 14770309, 14770310
HMR_5985 | citrulline [extracellular] + homoserine [cytosol] -> citrulline [cytosol] + homoserine [extracellular] | several | - | SLC7A9 and SLC3A1 and SLC7A6 | 14770309, 14770310
HMR_5901 | citrulline [cytosol] + homoserine [extracellular] + Na+ [extracellular] -> citrulline [extracellular] + homoserine [cytosol] + Na+ [cytosol] | several | - | SLC7A6 | 14770309, 14770310
HMR_5986 | citrulline [extracellular] + isoleucine [cytosol] -> citrulline [cytosol] + isoleucine [extracellular] | several | - | SLC7A9 and SLC3A1 and SLC7A6 | 14770309, 14770310
HMR_5906 | citrulline [cytosol] + isoleucine [extracellular] + Na+ [extracellular] -> citrulline [extracellular] + isoleucine [cytosol] + Na+ [cytosol] | several | - | SLC7A6 | 14770309, 14770310
Amino Acid-Polyamine-Organocation (Apc) Tcdb:2.A.3.8.15 | citrulline [cytosol] + ornithine [extracellular] <-> citrulline [extracellular] + ornithine [cytosol] | several | - | SLC7A9 | 14770309, 14770310
HMR_5579 | lysine [cytosol] + ornithine [extracellular] <-> lysine [extracellular] + ornithine [cytosol] | several | - | SLC7A5 or SLC7A6 | 14770309, 14770310
HMR_5071 | lysine [extracellular] -> lysine [cytosol] | several | - | SLC7A3 or SLC7A2 or SLC38A4 or ENSPPRG00000011457 or ENSPPRG00000011625 or SLC7A1 or ENSPPRG00000019762 or LOC109268707 | 17466261, 7718542, 10049700, 10072483, 10391915, 10574970, 11004451, 11311135, 11389679, 11557028, 11564694, 11742812, 11827462, 12117417, 12824232, 14574404, 14770310, 7690540, 9751058, 9759917, 12883891, 16288981, 1904693, 4424190, 6432599, 9868191, 15465786, 16082501
HMR_5580 | histidine [cytosol] + lysine [extracellular] <-> histidine [extracellular] + lysine [cytosol] | several | - | SLC7A5 or SLC7A6 | 14770309, 14770310
HMR_5070 | histidine [cytosol] <-> histidine [extracellular] | several | - | (SLC3A2 and SLC7A8) or SLC7A3 or SLC7A5 or SLC7A2 or SLC43A2 or SLC36A1 or SLC43A1 or ENSPPRG00000011457 or ENSPPRG00000011625 or SLC7A7 or SLC7A1 or ENSPPRG00000019577 or ENSPPRG00000019762 or LOC109268707 | 14770310, 11004451, 15465786, 16082501, 17466261, 7718542, 10049700, 10072483, 10391915, 10574970, 11311135, 11389679, 11557028, 11564694, 11742812, 11827462, 12117417, 12824232, 14574404, 7690540, 9751058, 9759917, 12883891, 16288981, 1904693, 4424190, 6432599, 9868191
HMR_5333 | histidine [extracellular] + Na+ [extracellular] -> histidine [cytosol] + Na+ [cytosol] | several | - | SLC38A4 or SLC38A2 | 10823827, 12845534
HMR_5585 | histidine [cytosol] + ornithine [extracellular] <-> histidine [extracellular] + ornithine [cytosol] | several | - | SLC7A5 or SLC7A6 | 14770309, 14770310
HMR_5335 | H+ [cytosol] + histidine [extracellular] + 2 Na+ [extracellular] -> H+ [extracellular] + histidine [cytosol] + 2 Na+ [cytosol] | several | - | SLC38A3 | -
HMR_5830 | glycine [extracellular] + histidine [cytosol] + Na+ [extracellular] -> glycine [cytosol] + histidine [extracellular] + Na+ [cytosol] | several | - | SLC7A6 | 14770309, 14770310
HMR_5460 | glycine [cytosol] + serine [extracellular] <-> glycine [extracellular] + serine [cytosol] | several | - | SLC3A2 or SLC7A5 or SLC7A10 | 14770309, 14770310
HMR_5320 | glycine [extracellular] + Na+ [extracellular] -> glycine [cytosol] + Na+ [cytosol] | several | - | SLC38A4 or SLC38A2 or ENSPPRG00000011435 or SLC38A1 | 12845534, 10823827, 11452978, 15632147
HMR_5461 | glycine [cytosol] + methionine [extracellular] <-> glycine [extracellular] + methionine [cytosol] | several | - | SLC7A5 | 14770309, 14770310
HMR_5462 | glycine [cytosol] + tryptophan [extracellular] <-> glycine [extracellular] + tryptophan [cytosol] | several | - | SLC7A5 | 14770309, 14770310
HMR_5463 | glycine [cytosol] + phenylalanine [extracellular] <-> glycine [extracellular] + phenylalanine [cytosol] | several | - | SLC7A5 | 14770309, 14770310
HMR_5464 | glycine [cytosol] + tyrosine [extracellular] <-> glycine [extracellular] + tyrosine [cytosol] | several | - | SLC7A5 | 14770309, 14770310
HMR_5467 | glycine [cytosol] + proline [extracellular] <-> glycine [extracellular] + proline [cytosol] | several | - | SLC7A5 | 14770309, 14770310
HMR_5469 | glycine [cytosol] + valine [extracellular] <-> glycine [extracellular] + valine [cytosol] | several | - | SLC7A5 | 14770309, 14770310
HMR_5470 | glycine [cytosol] + threonine [extracellular] <-> glycine [extracellular] + threonine [cytosol] | several | - | SLC3A2 or SLC7A5 or SLC7A10 | 14770309, 14770310
HMR_5471 | glycine [cytosol] + homoserine [extracellular] <-> glycine [extracellular] + homoserine [cytosol] | several | - | SLC7A5 | 14770309, 14770310
HMR_5472 | glycine [cytosol] + isoleucine [extracellular] <-> glycine [extracellular] + isoleucine [cytosol] | several | - | SLC7A5 | 14770309, 14770310
HMR_5588 | glutamine [cytosol] + glycine [extracellular] + Na+ [extracellular] -> glutamine [extracellular] + glycine [cytosol] + Na+ [cytosol] | several | - | SLC7A5 or SLC7A6 | 14770309, 14770310
HMR_5493 | glutamine [cytosol] + leucine [extracellular] <-> glutamine [extracellular] + leucine [cytosol] | several | - | SLC7A5 | 14770309, 14770310
HMR_5494 | glutamine [cytosol] + proline [extracellular] <-> glutamine [extracellular] + proline [cytosol] | several | - | SLC7A5 | 14770309, 14770310
HMR_5496 | glutamine [cytosol] + valine [extracellular] <-> glutamine [extracellular] + valine [cytosol] | several | - | SLC7A5 | 14770309, 14770310
HMR_5497 | glutamine [cytosol] + threonine [extracellular] <-> glutamine [extracellular] + threonine [cytosol] | several | - | SLC3A2 or SLC7A5 or SLC7A10 | 14770309, 14770310
HMR_5498 | glutamine [cytosol] + homoserine [extracellular] <-> glutamine [extracellular] + homoserine [cytosol] | several | - | SLC7A5 | 14770309, 14770310
HMR_5499 | glutamine [cytosol] + isoleucine [extracellular] <-> glutamine [extracellular] + isoleucine [cytosol] | several | - | SLC7A5 | 14770309, 14770310
HMR_5617 | glutamine [extracellular] + glycine [cytosol] + Na+ [extracellular] -> glutamine [cytosol] + glycine [extracellular] + Na+ [cytosol] | several | - | SLC7A5 or SLC7A6 | 14770309, 14770310
HMR_5634 | glutamine [cytosol] + Na+ [extracellular] + serine [extracellular] -> glutamine [extracellular] + Na+ [cytosol] + serine [cytosol] | several | - | SLC7A6 or SLC1A5 | 14770309, 14770310
HMR_5619 | glutamine [extracellular] + Na+ [extracellular] + serine [cytosol] -> glutamine [cytosol] + Na+ [cytosol] + serine [extracellular] | several | - | SLC7A6 or SLC1A5 | 14770309, 14770310
HMR_5649 | glutamine [cytosol] + methionine [extracellular] + Na+ [extracellular] -> glutamine [extracellular] + methionine [cytosol] + Na+ [cytosol] | several | - | SLC7A5 or SLC7A6 | 14770309, 14770310
HMR_5620 | glutamine [extracellular] + methionine [cytosol] + Na+ [extracellular] -> glutamine [cytosol] + methionine [extracellular] + Na+ [cytosol] | several | - | SLC7A5 or SLC7A6 | 14770309, 14770310
HMR_5664 | glutamine [cytosol] + Na+ [extracellular] + tryptophan [extracellular] -> glutamine [extracellular] + Na+ [cytosol] + tryptophan [cytosol] | several | - | SLC7A5 or SLC7A6 | 14770309, 14770310
HMR_5621 | glutamine [extracellular] + Na+ [extracellular] + tryptophan [cytosol] -> glutamine [cytosol] + Na+ [cytosol] + tryptophan [extracellular] | several | - | SLC7A5 or SLC7A6 | 14770309, 14770310
HMR_5679 | glutamine [cytosol] + Na+ [extracellular] + phenylalanine [extracellular] -> glutamine [extracellular] + Na+ [cytosol] + phenylalanine [cytosol] | several | - | SLC7A6 | 14770309, 14770310
HMR_5622 | glutamine [extracellular] + Na+ [extracellular] + phenylalanine [cytosol] -> glutamine [cytosol] + Na+ [cytosol] + phenylalanine [extracellular] | several | - | SLC7A5 or SLC7A6 | 14770309, 14770310
HMR_5694 | glutamine [cytosol] + Na+ [extracellular] + tyrosine [extracellular] -> glutamine [extracellular] + Na+ [cytosol] + tyrosine [cytosol] | several | - | SLC7A6 | 14770309, 14770310
HMR_5623 | glutamine [extracellular] + Na+ [extracellular] + tyrosine [cytosol] -> glutamine [cytosol] + Na+ [cytosol] + tyrosine [extracellular] | several | - | SLC7A5 or SLC7A6 | 14770309, 14770310
HMR_5709 | cysteine [extracellular] + glutamine [cytosol] + Na+ [extracellular] -> cysteine [cytosol] + glutamine [extracellular] + Na+ [cytosol] | several | - | SLC7A6 or SLC1A5 or SLC1A4 | 14770309, 14770310
HMR_5553 | cysteine [cytosol] + valine [extracellular] <-> cysteine [extracellular] + valine [cytosol] | several | - | SLC7A5 | 14770309, 14770310
HMR_5554 | cysteine [cytosol] + threonine [extracellular] <-> cysteine [extracellular] + threonine [cytosol] | several | - | SLC7A5 | 14770309, 14770310
HMR_5555 | cysteine [cytosol] + homoserine [extracellular] <-> cysteine [extracellular] + homoserine [cytosol] | several | - | SLC7A5 | 14770309, 14770310
HMR_5556 | cysteine [cytosol] + isoleucine [extracellular] <-> cysteine [extracellular] + isoleucine [cytosol] | several | - | SLC7A5 | 14770309, 14770310
HMR_5707 | cysteine [extracellular] + glycine [cytosol] + Na+ [extracellular] -> cysteine [cytosol] + glycine [extracellular] + Na+ [cytosol] | several | - | SLC7A6 | 14770309, 14770310
HMR_5594 | cysteine [cytosol] + glycine [extracellular] + Na+ [extracellular] -> cysteine [extracellular] + glycine [cytosol] + Na+ [cytosol] | several | - | SLC7A5 or SLC7A6 | 14770309, 14770310
HMR_5710 | cysteine [extracellular] + Na+ [extracellular] + serine [cytosol] -> cysteine [cytosol] + Na+ [cytosol] + serine [extracellular] | several | - | SLC7A6 or SLC1A5 or SLC1A4 | 14770309, 14770310
HMR_5624 | cysteine [cytosol] + glutamine [extracellular] + Na+ [extracellular] -> cysteine [extracellular] + glutamine [cytosol] + Na+ [cytosol] | several | - | SLC7A6 or SLC1A5 | 14770309, 14770310
HMR_5711 | cysteine [extracellular] + methionine [cytosol] + Na+ [extracellular] -> cysteine [cytosol] + methionine [extracellular] + Na+ [cytosol] | several | - | SLC7A6 | 14770309, 14770310
HMR_5639 | cysteine [cytosol] + Na+ [extracellular] + serine [extracellular] -> cysteine [extracellular] + Na+ [cytosol] + serine [cytosol] | several | - | SLC7A6 or SLC1A5 or SLC1A4 | 14770309, 14770310
HMR_5712 | cysteine [extracellular] + Na+ [extracellular] + tryptophan [cytosol] -> cysteine [cytosol] + Na+ [cytosol] + tryptophan [extracellular] | several | - | SLC7A6 | 14770309, 14770310
HMR_5654 | cysteine [cytosol] + methionine [extracellular] + Na+ [extracellular] -> cysteine [extracellular] + methionine [cytosol] + Na+ [cytosol] | several | - | SLC7A5 or SLC7A6 | 14770309, 14770310
HMR_5713 | cysteine [extracellular] + Na+ [extracellular] + phenylalanine [cytosol] -> cysteine [cytosol] + Na+ [cytosol] + phenylalanine [extracellular] | several | - | SLC7A6 | 14770309, 14770310
HMR_5669 | cysteine [cytosol] + Na+ [extracellular] + tryptophan [extracellular] -> cysteine [extracellular] + Na+ [cytosol] + tryptophan [cytosol] | several | - | SLC7A5 or SLC7A6 | 14770309, 14770310
HMR_5714 | cysteine [extracellular] + Na+ [extracellular] + tyrosine [cytosol] -> cysteine [cytosol] + Na+ [cytosol] + tyrosine [extracellular] | several | - | SLC7A6 | 14770309, 14770310
HMR_5684 | cysteine [cytosol] + Na+ [extracellular] + phenylalanine [extracellular] -> cysteine [extracellular] + Na+ [cytosol] + phenylalanine [cytosol] | several | - | SLC7A6 | 14770309, 14770310
HMR_5715 | cysteine [extracellular] + leucine [cytosol] + Na+ [extracellular] -> cysteine [cytosol] + leucine [extracellular] + Na+ [cytosol] | several | - | SLC7A6 | 14770309, 14770310
HMR_5699 | cysteine [cytosol] + Na+ [extracellular] + tyrosine [extracellular] -> cysteine [extracellular] + Na+ [cytosol] + tyrosine [cytosol] | several | - | SLC7A6 | 14770309, 14770310
HMR_5716 | cysteine [extracellular] + Na+ [extracellular] + proline [cytosol] -> cysteine [cytosol] + Na+ [cytosol] + proline [extracellular] | several | - | SLC7A6 | 14770309, 14770310
HMR_5730 | cysteine [cytosol] + leucine [extracellular] + Na+ [extracellular] -> cysteine [extracellular] + leucine [cytosol] + Na+ [cytosol] | several | - | SLC7A6 | 14770309, 14770310
HMR_5718 | cysteine [extracellular] + Na+ [extracellular] + valine [cytosol] -> cysteine [cytosol] + Na+ [cytosol] + valine [extracellular] | several | - | SLC7A6 | 14770309, 14770310
HMR_5745 | cysteine [cytosol] + Na+ [extracellular] + proline [extracellular] -> cysteine [extracellular] + Na+ [cytosol] + proline [cytosol] | several | - | SLC7A6 | 14770309, 14770310
HMR_5719 | cysteine [extracellular] + Na+ [extracellular] + threonine [cytosol] -> cysteine [cytosol] + Na+ [cytosol] + threonine [extracellular] | several | - | SLC7A11 or SLC7A6 or SLC1A5 or SLC1A4 | 14770309, 14770310
HMR_5775 | cysteine [cytosol] + Na+ [extracellular] + valine [extracellular] -> cysteine [extracellular] + Na+ [cytosol] + valine [cytosol] | several | - | SLC7A6 | 14770309, 14770310
HMR_5720 | cysteine [extracellular] + homoserine [cytosol] + Na+ [extracellular] -> cysteine [cytosol] + homoserine [extracellular] + Na+ [cytosol] | several | - | SLC7A6 | 14770309, 14770310
HMR_5790 | cysteine [cytosol] + Na+ [extracellular] + threonine [extracellular] -> cysteine [extracellular] + Na+ [cytosol] + threonine [cytosol] | several | - | SLC7A6 or SLC1A5 or SLC1A4 | 14770309, 14770310
HMR_5721 | cysteine [extracellular] + isoleucine [cytosol] + Na+ [extracellular] -> cysteine [cytosol] + isoleucine [extracellular] + Na+ [cytosol] | several | - | SLC7A6 | 14770309, 14770310
HMR_5805 | cysteine [cytosol] + homoserine [extracellular] + Na+ [extracellular] -> cysteine [extracellular] + homoserine [cytosol] + Na+ [cytosol] | several | - | SLC7A6 | 14770309, 14770310
HMR_5867 | cysteine [extracellular] + lysine [cytosol] + Na+ [extracellular] -> cysteine [cytosol] + lysine [extracellular] + Na+ [cytosol] | several | - | SLC7A6 | 14770309, 14770310
HMR_5820 | cysteine [cytosol] + isoleucine [extracellular] + Na+ [extracellular] -> cysteine [extracellular] + isoleucine [cytosol] + Na+ [cytosol] | several | - | SLC7A6 | 14770309, 14770310
HMR_5869 | cysteine [extracellular] + Na+ [extracellular] + ornithine [cytosol] -> cysteine [cytosol] + Na+ [cytosol] + ornithine [extracellular] | several | - | SLC7A6 | 14770309, 14770310
HMR_5915 | cysteine [cytosol] + lysine [extracellular] -> cysteine [extracellular] + lysine [cytosol] | several | - | SLC7A9 and SLC3A1 and SLC7A6 | 14770309, 14770310
HMR_5870 | cysteine [extracellular] + histidine [cytosol] + Na+ [extracellular] -> cysteine [cytosol] + histidine [extracellular] + Na+ [cytosol] | several | - | SLC7A6 | 14770309, 14770310
HMR_5947 | cysteine [cytosol] + ornithine [extracellular] -> cysteine [extracellular] + ornithine [cytosol] | several | - | SLC7A9 and SLC3A1 and SLC7A6 | 14770309, 14770310
HMR_6377 | cysteine [extracellular] + Na+ [extracellular] -> cysteine [cytosol] + Na+ [cytosol] | several | - | SLC6A15 or SLC38A4 or ENSPPRG00000011435 or SLC1A5 or SLC1A4 | 12845534, 10823827, 11452978, 15632147
HMR_5963 | cysteine [cytosol] + histidine [extracellular] -> cysteine [extracellular] + histidine [cytosol] | several | - | SLC7A9 and SLC3A1 and SLC7A6 | 14770309, 14770310
HMR_9599 | chloride [extracellular] + cysteine [extracellular] + 2 Na+ [extracellular] -> chloride [cytosol] + cysteine [cytosol] + 2 Na+ [cytosol] | several | - | SLC6A9 | -
HMR_5121 | cysteine [cytosol] -> cysteine [mitochondria] | several | - | - | 911815, 12930836, 16288981
Transport of L-Cysteine with Symport of Sodium And Antiport of Proton by Snat5 Transporter | cysteine [extracellular] + H+ [cytosol] + Na+ [extracellular] <-> cysteine [cytosol] + H+ [extracellular] + Na+ [cytosol] | several | - | SLC38A5 | 12845534, 18195088
Cysteine Transport by B0At3 | chloride [extracellular] + cysteine [extracellular] + Na+ [extracellular] -> chloride [cytosol] + cysteine [cytosol] + Na+ [cytosol] | several | - | SLC6A18 and CLTRN | -
HMR_5840 | glutamine [extracellular] + histidine [cytosol] + Na+ [extracellular] -> glutamine [cytosol] + histidine [extracellular] + Na+ [cytosol] | several | - | SLC7A6 | 14770309, 14770310
HMR_5724 | glutamine [cytosol] + leucine [extracellular] + Na+ [extracellular] -> glutamine [extracellular] + leucine [cytosol] + Na+ [cytosol] | several | - | SLC7A6 | 14770309, 14770310
HMR_5625 | glutamine [extracellular] + leucine [cytosol] + Na+ [extracellular] -> glutamine [cytosol] + leucine [extracellular] + Na+ [cytosol] | several | - | SLC7A5 or SLC7A6 | 14770309, 14770310
HMR_5739 | glutamine [cytosol] + Na+ [extracellular] + proline [extracellular] -> glutamine [extracellular] + Na+ [cytosol] + proline [cytosol] | several | - | SLC7A6 | 14770309, 14770310
HMR_5626 | glutamine [extracellular] + Na+ [extracellular] + proline [cytosol] -> glutamine [cytosol] + Na+ [cytosol] + proline [extracellular] | several | - | SLC7A5 or SLC7A6 | 14770309, 14770310
HMR_5769 | glutamine [cytosol] + Na+ [extracellular] + valine [extracellular] -> glutamine [extracellular] + Na+ [cytosol] + valine [cytosol] | several | - | SLC7A6 | 14770309, 14770310
HMR_5628 | glutamine [extracellular] + Na+ [extracellular] + valine [cytosol] -> glutamine [cytosol] + Na+ [cytosol] + valine [extracellular] | several | - | SLC7A5 or SLC7A6 | 14770309, 14770310
HMR_5784 | glutamine [cytosol] + Na+ [extracellular] + threonine [extracellular] -> glutamine [extracellular] + Na+ [cytosol] + threonine [cytosol] | several | - | SLC7A6 or SLC1A5 | 14770309, 14770310
HMR_5629 | glutamine [extracellular] + Na+ [extracellular] + threonine [cytosol] -> glutamine [cytosol] + Na+ [cytosol] + threonine [extracellular] | several | - | SLC7A6 or SLC1A5 | 14770309, 14770310
HMR_5799 | glutamine [cytosol] + homoserine [extracellular] + Na+ [extracellular] -> glutamine [extracellular] + homoserine [cytosol] + Na+ [cytosol] | several | - | SLC7A6 | 14770309, 14770310
HMR_5630 | glutamine [extracellular] + homoserine [cytosol] + Na+ [extracellular] -> glutamine [cytosol] + homoserine [extracellular] + Na+ [cytosol] | several | - | SLC7A5 or SLC7A6 | 14770309, 14770310
HMR_5814 | glutamine [cytosol] + isoleucine [extracellular] + Na+ [extracellular] -> glutamine [extracellular] + isoleucine [cytosol] + Na+ [cytosol] | several | - | SLC7A6 | 14770309, 14770310
HMR_5631 | glutamine [extracellular] + isoleucine [cytosol] + Na+ [extracellular] -> glutamine [cytosol] + isoleucine [extracellular] + Na+ [cytosol] | several | - | SLC7A5 or SLC7A6 | 14770309, 14770310
HMR_5909 | glutamine [cytosol] + lysine [extracellular] -> glutamine [extracellular] + lysine [cytosol] | several | - | SLC7A9 and SLC3A1 and SLC7A6 | 14770309, 14770310
HMR_5837 | glutamine [extracellular] + lysine [cytosol] + Na+ [extracellular] -> glutamine [cytosol] + lysine [extracellular] + Na+ [cytosol] | several | - | SLC7A6 | 14770309, 14770310
HMR_5941 | glutamine [cytosol] + ornithine [extracellular] -> glutamine [extracellular] + ornithine [cytosol] | several | - | SLC7A9 and SLC3A1 and SLC7A6 | 14770309, 14770310
HMR_5839 | glutamine [extracellular] + Na+ [extracellular] + ornithine [cytosol] -> glutamine [cytosol] + Na+ [cytosol] + ornithine [extracellular] | several | - | SLC7A6 | 14770309, 14770310
HMR_5957 | glutamine [cytosol] + histidine [extracellular] -> glutamine [extracellular] + histidine [cytosol] | several | - | SLC7A9 and SLC3A1 and SLC7A6 | 14770309, 14770310
HMR_6380 | glutamine [extracellular] + H+ [cytosol] + Na+ [extracellular] -> glutamine [cytosol] + H+ [extracellular] + Na+ [cytosol] | several | - | SLC38A5 or SLC38A4 or SLC38A2 or SLC38A1 | 12845534
HMR_7643 | D-alanine [cytosol] + glutamine [extracellular] <-> D-alanine [extracellular] + glutamine [cytosol] | several | - | SLC3A2 and SLC7A10 | -
HMR_7644 | D-alanine [cytosol] + glycine [extracellular] <-> D-alanine [extracellular] + glycine [cytosol] | several | - | SLC3A2 and SLC7A10 | -
HMR_7645 | D-alanine [extracellular] + H+ [extracellular] -> D-alanine [cytosol] + H+ [cytosol] | several | - | SLC36A1 | -
HMR_7646 | D-alanine [cytosol] -> D-alanine [peroxisome] | several | - | SLC36A1 | -
HMR_8688 | D-alanine [cytosol] + H+ [cytosol] <-> D-alanine [lysosome] + H+ [lysosome] | several | - | SLC36A1 | -
HMR_9190 | D-alanine [extracellular] -> D-alanine [cytosol] | several | - | SLC3A2 and SLC7A10 | -
HMR_5632 | glycine [cytosol] + Na+ [extracellular] + serine [extracellular] -> glycine [extracellular] + Na+ [cytosol] + serine [cytosol] | several | - | SLC7A5 or SLC7A6 | 14770309, 14770310
HMR_5589 | glycine [extracellular] + Na+ [extracellular] + serine [cytosol] -> glycine [cytosol] + Na+ [cytosol] + serine [extracellular] | several | - | SLC7A5 or SLC7A6 | 14770309, 14770310
HMR_5647 | glycine [cytosol] + methionine [extracellular] + Na+ [extracellular] -> glycine [extracellular] + methionine [cytosol] + Na+ [cytosol] | several | - | SLC7A5 or SLC7A6 | 14770309, 14770310
HMR_5590 | glycine [extracellular] + methionine [cytosol] + Na+ [extracellular] -> glycine [cytosol] + methionine [extracellular] + Na+ [cytosol] | several | - | SLC7A5 or SLC7A6 | 14770309, 14770310
HMR_5662 | glycine [cytosol] + Na+ [extracellular] + tryptophan [extracellular] -> glycine [extracellular] + Na+ [cytosol] + tryptophan [cytosol] | several | - | SLC7A5 or SLC7A6 | 14770309, 14770310
HMR_5591 | glycine [extracellular] + Na+ [extracellular] + tryptophan [cytosol] -> glycine [cytosol] + Na+ [cytosol] + tryptophan [extracellular] | several | - | SLC7A5 or SLC7A6 | 14770309, 14770310
HMR_5677 | glycine [cytosol] + Na+ [extracellular] + phenylalanine [extracellular] -> glycine [extracellular] + Na+ [cytosol] + phenylalanine [cytosol] | several | - | SLC7A6 | 14770309, 14770310
HMR_5592 | glycine [extracellular] + Na+ [extracellular] + phenylalanine [cytosol] -> glycine [cytosol] + Na+ [cytosol] + phenylalanine [extracellular] | several | - | SLC7A5 or SLC7A6 | 14770309, 14770310
HMR_5692 | glycine [cytosol] + Na+ [extracellular] + tyrosine [extracellular] -> glycine [extracellular] + Na+ [cytosol] + tyrosine [cytosol] | several | - | SLC7A6 | 14770309, 14770310
HMR_5593 | glycine [extracellular] + Na+ [extracellular] + tyrosine [cytosol] -> glycine [cytosol] + Na+ [cytosol] + tyrosine [extracellular] | several | - | SLC7A5 or SLC7A6 | 14770309, 14770310
HMR_5722 | glycine [cytosol] + leucine [extracellular] + Na+ [extracellular] -> glycine [extracellular] + leucine [cytosol] + Na+ [cytosol] | several | - | SLC7A6 | 14770309, 14770310
HMR_5595 | glycine [extracellular] + leucine [cytosol] + Na+ [extracellular] -> glycine [cytosol] + leucine [extracellular] + Na+ [cytosol] | several | - | SLC7A5 or SLC7A6 | 14770309, 14770310
HMR_5737 | glycine [cytosol] + Na+ [extracellular] + proline [extracellular] -> glycine [extracellular] + Na+ [cytosol] + proline [cytosol] | several | - | SLC7A6 | 14770309, 14770310
HMR_5596 | glycine [extracellular] + Na+ [extracellular] + proline [cytosol] -> glycine [cytosol] + Na+ [cytosol] + proline [extracellular] | several | - | SLC7A5 or SLC7A6 | 14770309, 14770310
HMR_5767 | glycine [cytosol] + Na+ [extracellular] + valine [extracellular] -> glycine [extracellular] + Na+ [cytosol] + valine [cytosol] | several | - | SLC7A6 | 14770309, 14770310
HMR_5598 | glycine [extracellular] + Na+ [extracellular] + valine [cytosol] -> glycine [cytosol] + Na+ [cytosol] + valine [extracellular] | several | - | SLC7A5 or SLC7A6 | 14770309, 14770310
HMR_5782 | glycine [cytosol] + Na+ [extracellular] + threonine [extracellular] -> glycine [extracellular] + Na+ [cytosol] + threonine [cytosol] | several | - | SLC7A6 | 14770309, 14770310
HMR_5599 | glycine [extracellular] + Na+ [extracellular] + threonine [cytosol] -> glycine [cytosol] + Na+ [cytosol] + threonine [extracellular] | several | - | SLC7A5 or SLC7A6 | 14770309, 14770310
HMR_5797 | glycine [cytosol] + homoserine [extracellular] + Na+ [extracellular] -> glycine [extracellular] + homoserine [cytosol] + Na+ [cytosol] | several | - | SLC7A6 | 14770309, 14770310
HMR_5600 | glycine [extracellular] + homoserine [cytosol] + Na+ [extracellular] -> glycine [cytosol] + homoserine [extracellular] + Na+ [cytosol] | several | - | SLC7A5 or SLC7A6 | 14770309, 14770310
HMR_5812 | glycine [cytosol] + isoleucine [extracellular] + Na+ [extracellular] -> glycine [extracellular] + isoleucine [cytosol] + Na+ [cytosol] | several | - | SLC7A6 | 14770309, 14770310
HMR_5601 | glycine [extracellular] + isoleucine [cytosol] + Na+ [extracellular] -> glycine [cytosol] + isoleucine [extracellular] + Na+ [cytosol] | several | - | SLC7A5 or SLC7A6 | 14770309, 14770310
HMR_5907 | glycine [cytosol] + lysine [extracellular] -> glycine [extracellular] + lysine [cytosol] | several | - | SLC7A9 and SLC3A1 and SLC7A6 | 14770309, 14770310
HMR_5827 | glycine [extracellular] + lysine [cytosol] + Na+ [extracellular] -> glycine [cytosol] + lysine [extracellular] + Na+ [cytosol] | several | - | SLC7A6 | 14770309, 14770310
HMR_5939 | glycine [cytosol] + ornithine [extracellular] -> glycine [extracellular] + ornithine [cytosol] | several | - | SLC7A9 and SLC3A1 and SLC7A6 | 14770309, 14770310
HMR_5829 | glycine [extracellular] + Na+ [extracellular] + ornithine [cytosol] -> glycine [cytosol] + Na+ [cytosol] + ornithine [extracellular] | several | - | SLC7A6 | 14770309, 14770310
HMR_5955 | glycine [cytosol] + histidine [extracellular] -> glycine [extracellular] + histidine [cytosol] | several | - | SLC7A9 and SLC3A1 and SLC7A6 | 14770309, 14770310
HMR_6371 | glycine [extracellular] + H+ [extracellular] -> glycine [cytosol] + H+ [cytosol] | several | - | SLC36A4 or SLC36A1 or SLC36A2 or SLC36A3 | 12748860
HMR_7737 | ATP [cytosol] + 3 glycine [cytosol] + H2O [cytosol] -> ADP [cytosol] + 3 glycine [extracellular] + H+ [cytosol] + Pi [cytosol] | several | - | SLC32A1 | -
HMR_8734 | D-serine [cytosol] + glycine [extracellular] <-> D-serine [extracellular] + glycine [cytosol] | several | - | SLC3A2 and SLC7A10 | -
HMR_8733 | D-serine [cytosol] + glutamine [extracellular] <-> D-serine [extracellular] + glutamine [cytosol] | several | - | SLC3A2 and SLC7A10 | -
HMR 9191 | D-serine [extracellular] -> D-serine [cytosol] | several | - | SLC3A2 and SLC7A10 | -
HMR_5101 | glutamine [cytosol] + H+ [inner mitochondria] -> glutamine [mitochondria] + H+ [mitochondria] | several | - | - | 11004451, 2015813
HMR_5102 | glutamine [mitochondria] + H+ [inner mitochondria] -> glutamine [cytosol] + H+ [mitochondria] | several | - | - | -
L-Glutamine Transport via Electroneutral Transporter | glutamine [cytosol] -> glutamine [mitochondria] | several | - | - | -
HMR_5124 | glycine [cytosol] <-> glycine [mitochondria] | several | - | SLC25A38 | 27476175
HMR_3848 | glycine [cytosol] <-> glycine [peroxisome] | several | - | - | -
Transport of Glycine   via Proton Symport, Reversible, Lysosomal | glycine [lysosome] + H+ [lysosome] <-> glycine [cytosol] + H+ [cytosol] | several | 2.7.1.31 | SLC36A1 | 11390972, 11959859
Secretion of Glycine  via Secretory Vesicle (ATP Driven) | ATP [cytosol] + glycine [cytosol] + H2O [cytosol] -> ADP [cytosol] + glycine [extracellular] + H+ [cytosol] + Pi [cytosol] | several | - | SLC32A1 | 12750892, 15383652
HMR_9606 | glycine [extracellular] + H+ [cytosol] + Na+ [extracellular] -> glycine [cytosol] + H+ [extracellular] + Na+ [cytosol] | several | - | SLC38A5 | -
Hydrolysis of Glycylycine for Uptake | H2O + Glycyl-Glycine <-> 2 glycine | cytosol | - | CNDP2 or CNDP1 | 6993048, 4919261, 20178671, 12473676
Hydrolysis of Glycylsarcosine for Uptake | H2O + Glycylsarcosine <-> glycine + sarcosine | cytosol | - | TPP1 | 6746633, 4778946, 7171621, 3293467
Hydrolysis of Glycylproline | H2O + L-Prolinylglycine <-> glycine + proline | cytosol | - | PEPD | 15552267
Hydrolysis of Leucylglycine | H2O + Leucyl-Glycine <-> glycine + leucine | cytosol | 3.4.11.1 | - | -
Hydrolysis of Glycylleucine | H2O + Glycylleucine <-> glycine + leucine | cytosol | 3.4.11.2 | DPEP1 or CNDP2 | 4074331, 964683
Hydrolysis of Prolylglycine | H2O + Glycylproline <-> glycine + proline | cytosol | 3.4.13.18 | PEPD | 14580160, 2317925, 18340504
HMR_5087 | proline [cytosol] -> proline [extracellular] | several | - | SLC7A3 or SLC7A5 or SLC7A2 or SLC43A2 or SLC36A1 or SLC7A8 or SLC43A1 or ENSPPRG00000011457 or ENSPPRG00000011625 or SLC7A7 or SLC7A1 or ENSPPRG00000019577 or ENSPPRG00000019762 or LOC109268707 | 12930836, 16288981, 911815, 10049700, 10574970, 11389679, 11557028, 11564694, 12824232, 14574404
HMR_5322 | Na+ [extracellular] + proline [extracellular] -> Na+ [cytosol] + proline [cytosol] | several | - | SLC6A15 or SLC6A20 or SLC38A4 or SLC38A2 or SLC38A1 or SLC6A7 | 12845534, 10823827, 11452978, 15632147
HMR_5506 | proline [cytosol] + serine [extracellular] <-> proline [extracellular] + serine [cytosol] | several | - | SLC7A5 | 14770309, 14770310
HMR_5517 | methionine [cytosol] + proline [extracellular] <-> methionine [extracellular] + proline [cytosol] | several | - | SLC7A5 | 14770309, 14770310
HMR_5324 | methionine [extracellular] + Na+ [extracellular] -> methionine [cytosol] + Na+ [cytosol] | several | - | SLC6A15 or SLC22A5 or SLC38A4 or SLC38A2 or ENSPPRG00000011435 or SLC38A1 | 12845534
HMR_5073 | methionine [cytosol] -> methionine [extracellular] | several | - | (SLC3A2 and SLC7A8) or SLC7A3 or SLC7A5 or SLC7A2 or SLC43A2 or SLC36A1 or SLC43A1 or ENSPPRG00000011457 or ENSPPRG00000011625 or SLC7A7 or SLC7A1 or ENSPPRG00000019577 or ENSPPRG00000019762 or LOC109268707 | 12930836, 16288981, 911815, 10049700, 10574970, 11389679, 11557028, 11564694, 12824232, 14574404
HMR_5500 | methionine [cytosol] + serine [extracellular] <-> methionine [extracellular] + serine [cytosol] | several | - | SLC7A5 | 14770309, 14770310
HMR_5512 | methionine [cytosol] + tryptophan [extracellular] <-> methionine [extracellular] + tryptophan [cytosol] | several | - | SLC7A5 | 14770309, 14770310
HMR_5513 | methionine [cytosol] + phenylalanine [extracellular] <-> methionine [extracellular] + phenylalanine [cytosol] | several | - | SLC7A5 | 14770309, 14770310
HMR_5514 | methionine [cytosol] + tyrosine [extracellular] <-> methionine [extracellular] + tyrosine [cytosol] | several | - | SLC7A5 | 14770309, 14770310
HMR_5516 | leucine [cytosol] + methionine [extracellular] <-> leucine [extracellular] + methionine [cytosol] | several | - | SLC3A2 and SLC7A5 | 14770309, 14770310
HMR_5505 | leucine [cytosol] + serine [extracellular] <-> leucine [extracellular] + serine [cytosol] | several | - | SLC7A5 | 14770309, 14770310
HMR_5526 | leucine [cytosol] + tryptophan [extracellular] <-> leucine [extracellular] + tryptophan [cytosol] | several | - | SLC7A5 | 14770309, 14770310
HMR_5535 | leucine [cytosol] + phenylalanine [extracellular] <-> leucine [extracellular] + phenylalanine [cytosol] | several | - | SLC7A5 or ABCA1 | 14770309, 14770310